adenine and adenosine salvage VI

Organism: Solanum melongena
Source: EggplantCyc enzyme list, placed on PMN pathways by enzyme name (computationally predicted pathway/genome database)

Reactions in order:
1. adenosine + ATP => H+ + AMP + ADP (EC 2.7.1.20; ADENOSINE-KINASE-RXN)
   enzyme: adenosine kinase, encoded by SME2.5_21672.1_G00001.1, SME2.5_00322.1_G00016.1, SME2.5_00418.1_G00011.1

Genes (3): SME2.5_21672.1_G00001.1, SME2.5_00322.1_G00016.1, SME2.5_00418.1_G00011.1

Identifier: PWY-6619
Pathway class: Adenine and Adenosine Salvage
Evidence in the reference record: computational

Summary (from the reference record of this pathway):
Adenosine nucleotides can be synthesized de novo. In that route AMP (AMP) is synthesized via inosine-5'-phosphate (IMP) and adenylo-succinate, which is converted to AMP by the action of adenylosuccinate lyase (see adenosine nucleotides de novo biosynthesis). Note that the free base adenine or the ribonucleoside adenosine are not produced via the de novo pathway. Many organisms can also recycle adenosine nucleotides by a combination of degradation and salvage pathways. The degradation pathways are responsible for the conversion of the nucleotides to the nucleoside (adenosine) and free base form (adenine), and further degradation to compounds that can be catabolized to basic building blocks (for example, see adenosine nucleotides degradation II). However, both adenosine and adenine can be salvaged by certain enzymes, and be converted back to nucleotide form. The enzyme adenosine kinase (EC 2.7.1.20) can phosphorylate adenosine directly to the mono-nucleotide AMP. The enzyme has been described in bacteria, yeast, plants and animals [PMID 5092557, 8577746, 11115893, 16511094, 17869216, 19329636]. Other routes from adenosine to AMP involve two steps, and are described in adenine and adenosine salvage I and adenine and adenosine salvage II. Either of these routes enables the organism to salvage the degradation products of adenosine nucleotides, and recycle them back to nucleotide form.
